# Vitamin B6 metabolism - Populus alba (white poplar)
KEGG pathway palz00750
Organism: Populus alba (white poplar) (Eukaryotes > Plants > Eudicots > Willow family)
Projected from a reference pathway through KEGG orthologs, so not all of it need apply to this organism.
Class: Metabolism > Metabolism of cofactors and vitamins

Reactions
- 2-Oxo-3-hydroxy-4-phosphobutanoate <=> O-Phospho-4-hydroxy-L-threonine. O-Phospho-4-hydroxy-L-threonine + 2-Oxoglutarate <=> 2-Oxo-3-hydroxy-4-phosphobutanoate + L-Glutamate (R05085, EC 2.6.1.52). Catalysed by phosphoserine aminotransferase: 118029960.
- Pyridoxine phosphate => Pyridoxal phosphate. Pyridoxine phosphate + Oxygen <=> Hydrogen peroxide + Pyridoxal phosphate (R00278, EC 1.4.3.5). Catalysed by pyridoxamine 5'-phosphate oxidase: 118041229, 118063492; pyridoxal 5'-phosphate synthase / NAD(P)H-hydrate epimerase: 118031579.
- D-Ribose 5-phosphate + D-Glyceraldehyde 3-phosphate + L-Glutamine => Pyridoxal phosphate. D-Ribose 5-phosphate + D-Glyceraldehyde 3-phosphate + L-Glutamine <=> Pyridoxal phosphate + L-Glutamate + 3 H2O + Orthophosphate (R10089, EC 4.3.3.6). Catalysed by pyridoxal 5'-phosphate synthase pdxS subunit: 118037474, 118046185, 118048433; pyridoxal 5'-phosphate synthase pdxT subunit: 118034735.
- O-Phospho-4-hydroxy-L-threonine => 4-Hydroxy-L-threonine. O-Phospho-4-hydroxy-L-threonine + H2O <=> 4-Hydroxy-L-threonine + Orthophosphate (R05086, EC 4.2.3.1). Catalysed by threonine synthase: 118040879, 118055651.
- Pyridoxine <=> Pyridoxal. Pyridoxine + NADP+ <=> Pyridoxal + NADPH + H+ (R01708, EC 1.1.1.65). Catalysed by pyridoxine 4-dehydrogenase: 118057083.
- Pyridoxal => Pyridoxal phosphate. ATP + Pyridoxal <=> ADP + Pyridoxal phosphate (R00174, EC 2.7.1.35). Catalysed by pyridoxine kinase: 118028837.
- Pyridoxal phosphate => Pyridoxal. Pyridoxal phosphate + H2O <=> Pyridoxal + Orthophosphate (R00173, EC 3.1.3.74). Catalysed by pyridoxal phosphate phosphatase PHOSPHO2: 118030987, 118046016, 118061060.
- Pyridoxine <=> Pyridoxal. Pyridoxine + Oxygen <=> Pyridoxal + Hydrogen peroxide (R01711, EC 1.4.3.5). Catalysed by pyridoxamine 5'-phosphate oxidase: 118041229, 118063492; pyridoxal 5'-phosphate synthase / NAD(P)H-hydrate epimerase: 118031579.
- Pyridoxine => Pyridoxine phosphate. ATP + Pyridoxine <=> ADP + Pyridoxine phosphate (R01909, EC 2.7.1.35). Catalysed by pyridoxine kinase: 118028837.
- Pyridoxine phosphate => Pyridoxine. Pyridoxine + Orthophosphate <=> Pyridoxine phosphate + H2O (R01911, EC 3.1.3.74). Catalysed by pyridoxal phosphate phosphatase PHOSPHO2: 118030987, 118046016, 118061060.
- Pyridoxamine phosphate => Pyridoxal phosphate. Pyridoxamine phosphate + H2O + Oxygen <=> Pyridoxal phosphate + Ammonia + Hydrogen peroxide (R00277, EC 1.4.3.5). Catalysed by pyridoxamine 5'-phosphate oxidase: 118041229, 118063492; pyridoxal 5'-phosphate synthase / NAD(P)H-hydrate epimerase: 118031579.
- Pyridoxamine <=> Pyridoxal. Pyridoxamine + H2O + Oxygen <=> Pyridoxal + Ammonia + Hydrogen peroxide (R01710, EC 1.4.3.5). Catalysed by pyridoxamine 5'-phosphate oxidase: 118041229, 118063492; pyridoxal 5'-phosphate synthase / NAD(P)H-hydrate epimerase: 118031579.
- Pyridoxamine => Pyridoxamine phosphate. ATP + Pyridoxamine <=> ADP + Pyridoxamine phosphate (R02493, EC 2.7.1.35). Catalysed by pyridoxine kinase: 118028837.
- Pyridoxamine phosphate => Pyridoxamine. Pyridoxamine + Orthophosphate <=> Pyridoxamine phosphate + H2O (R02494, EC 3.1.3.74). Catalysed by pyridoxal phosphate phosphatase PHOSPHO2: 118030987, 118046016, 118061060.

Modules complete in this genome
- Pyridoxal phosphate biosynthesis, R5P + glyceraldehyde-3P + glutamine => pyridoxal-P (M00916)
